Ribosome 30S subunit in Allocoleopsis franciscana PCC 7113

Genome GCF_000317515.1 (Cyanobacteriota); 21 of 21 orthologous groups present.

- RpsA, Ribosomal protein S1 (COG0539): MIC7113_RS24870 (WP_015184965.1, 302 aa), MIC7113_RS29775 (WP_015185908.1, 339 aa)
- RpsB, Ribosomal protein S2 (COG0052): MIC7113_RS26935 (WP_015185366.1, 269 aa)
- RpsC, Ribosomal protein S3 (COG0092): MIC7113_RS30440 (WP_015186038.1, 241 aa)
- RpsD, Ribosomal protein S4 or related protein (COG0522): MIC7113_RS24605 (WP_015184910.1, 202 aa)
- RpsE, Ribosomal protein S5 (COG0098): MIC7113_RS30490 (WP_015186048.1, 173 aa)
- RpsF, Ribosomal protein S6 (COG0360): MIC7113_RS18585 (WP_015183714.1, 110 aa)
- RpsG, Ribosomal protein S7 (COG0049): MIC7113_RS29950 (WP_015185941.1, 156 aa)
- RpsH, Ribosomal protein S8 (COG0096): MIC7113_RS30475 (WP_015186045.1, 133 aa)
- RpsI, Ribosomal protein S9 (COG0103): MIC7113_RS30550 (WP_015186061.1, 137 aa)
- RpsJ, Ribosomal protein S10 (COG0051): MIC7113_RS29935 (WP_015185938.1, 105 aa)
- RpsK, Ribosomal protein S11 (COG0100): MIC7113_RS30525 (WP_015186056.1, 130 aa)
- RpsL, Ribosomal protein S12 (COG0048): MIC7113_RS29955 (WP_015185942.1, 125 aa)
- RpsM, Ribosomal protein S13 (COG0099): MIC7113_RS30520 (WP_015186055.1, 127 aa)
- RpsN, Ribosomal protein S14 (COG0199): MIC7113_RS17895 (WP_015183577.1, 100 aa)
- RpsO, Ribosomal protein S15P/S13E (COG0184): MIC7113_RS25895 (WP_015185164.1, 89 aa)
- RpsP, Ribosomal protein S16 (COG0228): MIC7113_RS21200 (WP_015184235.1, 82 aa)
- RpsQ, Ribosomal protein S17 (COG0186): MIC7113_RS30455 (WP_015186041.1, 83 aa)
- RpsR, Ribosomal protein S18 (COG0238): MIC7113_RS11575 (WP_015182345.1, 71 aa)
- RpsS, Ribosomal protein S19 (COG0185): MIC7113_RS30430 (WP_015186036.1, 92 aa)
- RpsT, Ribosomal protein S20 (COG0268): MIC7113_RS26745 (WP_015185326.1, 108 aa)
- RpsU, Ribosomal protein S21 (COG0828): MIC7113_RS04835 (WP_015181051.1, 68 aa), MIC7113_RS13070 (WP_015182636.1, 63 aa), MIC7113_RS13495 (WP_015182724.1, 58 aa), MIC7113_RS25740 (WP_015185133.1, 59 aa)
